# Planktothrix pseudagardhii No.713

Carbohydrate-active enzymes of this genome, by CAZy family (locus or protein name [GenBank protein]).
Taxonomy ID: 132604
Lineage: cellular organisms; Bacteria; Bacillati; Cyanobacteriota/Melainabacteria group; Cyanobacteriota; Cyanophyceae; Oscillatoriophycideae; Oscillatoriales; Microcoleaceae; Planktothrix
Glycoside Hydrolases (GH) in 37 proteins; GlycosylTransferases (GT) in 114 proteins; Polysaccharide Lyases (PL) in 3 proteins; Carbohydrate Esterases (CE) in 6 proteins; Carbohydrate-Binding Modules (CBM) in 9 proteins

GH1 (2): NO713_01660 (BglB) [CAD5936934.1]; NO713_05268 (LacG) [CAD5984300.1]
GH3 (1): NO713_04002 (Cht60) [CAD5973623.1]
GH13 (7): NO713_03857 (TreS) (fragment) [CAD5971594.1]; NO713_03851 (TreY) [CAD5971507.1]; NO713_03855 (TreS) (fragment) [CAD5971568.1]; NO713_00214 (AmY) (fragment) [CAD5913825.1]; NO713_01767 (AmyS) (fragment) [CAD5938562.1]; NO713_01766 (AmyS) (fragment) [CAD5938550.1]; NO713_03442 (TvaII) [CAD5965004.1]
GH13+CBM20 (1): NO713_04281 (AmyM) [CAD5977292.1]
GH23 (1): NO713_04110 (SlT) [CAD5975098.1]
GH24 (1): NO713_02782 (15) [CAD5954357.1]
GH25 (1): NO713_05342 [CAD5985004.1]
GH31 (3): NO713_00512 (fragment) [CAD5918595.1]; NO713_00510 (fragment) [CAD5918565.1]; NO713_03499 [CAD5965878.1]
GH38 (1): NO713_00810 (Man2c1) [CAD5923383.1]
GH39 (1): NO713_04946 (XynB) [CAD5982170.1]
GH57 (2): NO713_03711 [CAD5969281.1]; NO713_05251 [CAD5984136.1]
GH77 (2): NO713_02571 (MalQ) [CAD5951213.1]; NO713_04543 (MalQ) [CAD5979557.1]
GH100 (1): NO713_03373 (InvE) [CAD5963843.1]
GH104 (1): NO713_03922 [CAD5972541.1]
GH108 (2): NO713_01482 [CAD5934150.1]; NO713_04919 [CAD5982013.1]
GH116 (1): NO713_03007 (Gba2) [CAD5957993.1]
GH133 (1): NO713_03483 (Gdb1) [CAD5965631.1]
GH176 (1): NO713_02232 (fragment) [CAD5945931.1]
GHnc (2): NO713_00219 [CAD5913903.1]; NO713_00074 [CAD5911580.1]
GT1 (3): NO713_00960 (CrtX) [CAD5925762.1]; NO713_05198 (CrtX) [CAD5983627.1]; NO713_00911 (TylN) [CAD5924991.1]
GT2 (36): NO713_04936 (Dpm1) [CAD5982111.1]; NO713_04306 (Alg5B) [CAD5977573.1]; NO713_01764 (AglE) [CAD5938512.1]; NO713_04615 [CAD5980064.1]; NO713_04812 [CAD5981392.1]; NO713_03466 [CAD5965369.1]; NO713_03602 (BcsaI) [CAD5967543.1]; NO713_05258 [CAD5984208.1]; NO713_03846 [CAD5971424.1]; NO713_04603 (PglI) [CAD5979983.1]; NO713_03842 [CAD5971358.1]; NO713_01866 (AglE) [CAD5940174.1]; NO713_00554 [CAD5919275.1]; NO713_03061 [CAD5958819.1]; NO713_00771 [CAD5922784.1]; NO713_04979 (AglE) [CAD5982368.1]; NO713_04305 (TuaG) [CAD5977564.1]; NO713_00592 (RgtE) [CAD5919907.1]; NO713_04299 [CAD5977497.1]; NO713_04304 [CAD5977546.1]; NO713_05641 [CAD5986488.1]; NO713_00415 [CAD5917036.1]; NO713_04643 (KdtX) [CAD5980254.1]; NO713_04390 [CAD5978387.1]; NO713_01738 (TuaG) [CAD5938120.1]; NO713_04313 [CAD5977652.1]; NO713_02380 (KfoC) [CAD5948206.1]; NO713_03843 [CAD5971371.1]; NO713_03362 [CAD5963647.1]; NO713_00468 (KdtX) [CAD5917888.1]; NO713_02192 [CAD5945313.1]; NO713_00467 (AglG) [CAD5917873.1]; NO713_00552 (CysE) [CAD5919239.1]; NO713_05628 (WcaA) [CAD5986446.1]; NO713_00279 [CAD5914887.1]; NO713_04312 (AglE) [CAD5977640.1]
GT2+GT2 (3): NO713_05649 [CAD5986512.1]; NO713_02425 [CAD5948893.1]; NO713_02424 [CAD5948878.1]
GT2+GT2+GT4 (2): NO713_05656 [CAD5986533.1]; NO713_02391 [CAD5948379.1]
GT2+GT2+GT4+GT2 (1): NO713_00669 (fragment) [CAD5921111.1]
GT2+GT41 (1): NO713_01490 (SpY) (fragment) [CAD5934277.1]
GT4 (26): NO713_05399 [CAD5985385.1]; NO713_03221 (WcaI) [CAD5961377.1]; NO713_05639 (RfbU) [CAD5986482.1]; NO713_02230 (Agl16) [CAD5945910.1]; NO713_05004 [CAD5982489.1]; NO713_01104 [CAD5928045.1]; NO713_05175 (PimB) [CAD5983401.1]; NO713_04939 [CAD5982130.1]; NO713_05310 (MshA) [CAD5984743.1]; NO713_00899 [CAD5924794.1]; NO713_02231 (MshA) [CAD5945913.1]; NO713_04614 [CAD5980057.1]; NO713_04125 (Agl9) [CAD5975316.1]; NO713_05000 [CAD5982469.1]; NO713_05627 (BshA) [CAD5986442.1]; NO713_00553 (MshA) [CAD5919260.1]; NO713_04810 [CAD5981380.1]; NO713_00340 [CAD5915816.1]; NO713_05259 (WcaL) [CAD5984215.1]; NO713_05653 (MshA) [CAD5986524.1]; NO713_05237 (Sqd2) [CAD5983985.1]; NO713_03069 (fragment) [CAD5958945.1]; NO713_01886 (Sqd2) [CAD5940512.1]; NO713_00557 (fragment) [CAD5919329.1]; NO713_03146 (RfbU) [CAD5960182.1]; NO713_00598 (Agl16) [CAD5920019.1]
GT4+GT4 (1): NO713_01957 (PimB) [CAD5941588.1]
GT4+GT4+GT2 (1): NO713_01489 (ElmmIII) (fragment) [CAD5934269.1]
GT5 (2): NO713_00663 (Glga1) [CAD5921017.1]; NO713_04917 (Glga1) [CAD5981998.1]
GT9 (1): NO713_03884 (RfaQ) [CAD5971992.1]
GT19 (1): NO713_02815 (LpxB) [CAD5954885.1]
GT25 (1): NO713_04172 (Colgalt2) (fragment) [CAD5976002.1]
GT26 (2): NO713_03521 (TarA) [CAD5966235.1]; NO713_00546 [CAD5919165.1]
GT28 (2): NO713_05269 (UgtP) [CAD5984311.1]; NO713_04887 (MurG) [CAD5981827.1]
GT35 (2): NO713_00539 (GlgP) [CAD5919040.1]; NO713_01180 (GlgP) [CAD5929293.1]
GT39 (1): NO713_04547 (Pomt1) [CAD5979586.1]
GT41 (6): NO713_01481 (SeC) [CAD5934141.1]; NO713_03145 (SpY) [CAD5960165.1]; NO713_01160 (SeC) [CAD5928963.1]; NO713_02189 (SpY) [CAD5945257.1]; NO713_03150 (SpY) [CAD5960250.1]; NO713_02446 (OgT) [CAD5949242.1]
GT51 (4): NO713_04554 (PbpG) [CAD5979640.1]; NO713_01967 (PbpG) [CAD5941741.1]; NO713_02091 (PbpF) [CAD5943741.1]; NO713_00063 (PbpG) [CAD5911394.1]
GT60 (1): NO713_03977 (Gnt1) [CAD5973274.1]
GT81 (1): NO713_00027 (GpgS) [CAD5910837.1]
GT83 (1): NO713_00378 (fragment) [CAD5916445.1]
GT119 (2): NO713_03160 (MrdB) [CAD5960400.1]; NO713_05311 (FtsW) [CAD5984753.1]
GT121 (1): NO713_04012 [CAD5973769.1]
GTnc (6): NO713_02840 [CAD5955288.1]; NO713_04657 [CAD5980350.1]; NO713_05650 [CAD5986515.1]; NO713_04941 [CAD5982141.1]; NO713_02968 [CAD5957353.1]; NO713_00956 [CAD5925691.1]
GTnc+GTnc (1): NO713_02422 [CAD5948853.1]
PL11 (1): NO713_03187 [CAD5960849.1]
PLnc (2): NO713_04613 [CAD5980054.1]; NO713_04612 [CAD5980047.1]
CE4 (4): NO713_01217 (NodB) [CAD5929906.1]; NO713_01919 (Cda1) [CAD5941000.1]; NO713_03762 (PgdA) [CAD5970095.1]; NO713_01947 (PgdA) [CAD5941437.1]
CE9 (1): NO713_00532 (Amdhd2) [CAD5918914.1]
CE11 (1): NO713_00697 (LpxC) (fragment) [CAD5921562.1]
CBM48 (1): NO713_05201 (fragment) [CAD5983657.1]
CBM48+GH13 (5): NO713_05704 (TreZ) [CAD5986675.1]; NO713_04165 (GlgB) [CAD5975916.1]; NO713_03838 (TreZ) [CAD5971271.1]; NO713_04197 (GlgX) [CAD5976331.1]; NO713_03199 (GlgX) [CAD5961041.1]
CBM50 (2): NO713_01506 (YgeR) [CAD5934518.1]; NO713_04881 (MepM) [CAD5981789.1]